L-lysine biosynthesis via AAA pathway in Paracoccus hibiscisoli

Class: Amino-acid biosynthesis. Proteins placed by automatic annotation (unreviewed entries).

Sub-pathway: L-lysine from L-alpha-aminoadipate (fungal route)
Step 3 of 3: saccharopine dehydrogenase (NAD(+), L-lysine-forming) (EC 1.5.1.7). Genes: FA740_07720 (A0A4U0QT20)
  L-saccharopine + NAD(+) + H2O = L-lysine + 2-oxoglutarate + NADH + H(+) [RHEA:12440]
